Glycerol degradation via glycerol kinase pathway in Marinobacter nauticus

Class: Polyol metabolism. Proteins placed by automatic annotation (unreviewed entries).

Sub-pathway: sn-glycerol 3-phosphate from glycerol
Step 1 of 1: glycerol kinase (EC 2.7.1.30). Genes: glpK (BEE62_14365, A0A1M2V0M7)
  glycerol + ATP = sn-glycerol 3-phosphate + ADP + H(+) [RHEA:21644]
